EMBL GEMs Mycobacterium fortuitum CT6: Threonine and Lysine Metabolism
Organism: Mycobacterium fortuitum CT6
14 reactions and 18 genes.
The model file names no subsystems; reactions are grouped by the subsystem or pathway that their identifiers have in BiGG, VMH, KEGG or MetaCyc, so a group may be only a fragment of its pathway.

- L-Aspartate + ATP ⇌ 4-Phospho-L-aspartate + ADP in the cytosol. Aspartate kinase (EC 2.7.2.4), encoded by OF855_RS28360 [WP_003883869_1].
- L-Aspartate 4-semialdehyde + Nicotinamide adenine dinucleotide phosphate + Phosphate ⇌ 4-Phospho-L-aspartate + H+ + Nicotinamide adenine dinucleotide phosphate - reduced in the cytosol. Aspartate-semialdehyde dehydrogenase (EC 1.2.1.11), encoded by WP_003883868.1.
- L-Allo-threonine + Nicotinamide adenine dinucleotide phosphate ⇌ L-2-Amino-3-oxobutanoate + H+ + Nicotinamide adenine dinucleotide phosphate - reduced in the cytosol. L-allo-threonine dehydrogenase (EC 1.1.1.381), encoded by WP_054603400.1.
- L-Homoserine + Nicotinamide adenine dinucleotide phosphate ⇌ L-Aspartate 4-semialdehyde + H+ + Nicotinamide adenine dinucleotide phosphate - reduced in the cytosol. Homoserine dehydrogenase (NADPH) (EC 1.1.1.3), encoded by OF855_RS21840 [WP_003885279_1].
- L-Aspartate 4-semialdehyde + Pyruvate → 2,3-Dihydrodipicolinate + H+ + 2 H2O in the cytosol. Dihydrodipicolinate synthase, encoded by WP_054602061.1 or WP_054604035.1.
- 2,3-Dihydrodipicolinate + H+ + Nicotinamide adenine dinucleotide phosphate - reduced → Nicotinamide adenine dinucleotide phosphate + 2,3,4,5-Tetrahydrodipicolinate in the cytosol. Dihydrodipicolinate reductase (NADPH) (EC 1.3.1.26), encoded by WP_038562940.1 or dapB [WP_054602045_1].
- H2O + Succinyl-CoA + 2,3,4,5-Tetrahydrodipicolinate → Coenzyme A + N-Succinyl-2-L-amino-6-oxoheptanedioate in the cytosol. Tetrahydrodipicolinate succinylase (EC 2.3.1.117), encoded by WP_054603013.1.
- 2-Oxoglutarate + N-Succinyl-LL-2,6-diaminoheptanedioate ⇌ L-Glutamate + N-Succinyl-2-L-amino-6-oxoheptanedioate in the cytosol. Succinyldiaminopimelate transaminase (EC 2.6.1.17), encoded by WP_003882173.1 or WP_054601266.1.
- ATP + L-Homoserine → ADP + H+ + O-Phospho-L-homoserine in the cytosol. Homoserine kinase (EC 2.7.1.39), encoded by WP_054602927.1.
- H2O + O-Phospho-L-homoserine → Phosphate + L-Threonine in the cytosol. Threonine synthase (EC 4.2.3.1), encoded by thrC [WP_054602928_1].
- H2O + N-Succinyl-LL-2,6-diaminoheptanedioate → LL-2,6-Diaminoheptanedioate + Succinate in the cytosol. Succinyl-diaminopimelate desuccinylase (EC 3.5.1.18), encoded by WP_054603012.1 or OF855_RS28585 [WP_054603649_1].
- LL-2,6-Diaminoheptanedioate ⇌ Meso-2,6-Diaminoheptanedioate in the cytosol. Diaminopimelate epimerase (EC 5.1.1.7), encoded by WP_054604084.1.
- Meso-2,6-Diaminoheptanedioate + H+ → CO2 + L-Lysine in the cytosol. Diaminopimelate decarboxylase (EC 4.1.1.20), encoded by WP_054602929.1.
- H+ + L-Lysine → 1,5-Diaminopentane + CO2 in the cytosol. Lysine decarboxylase (EC 4.1.1.18), encoded by WP_072279035.1.

Genes: WP_003883868.1, OF855_RS28360, WP_054603400.1, WP_054602929.1, WP_054604084.1, WP_038562940.1, dapB, WP_054602061.1, WP_054604035.1, OF855_RS21840, WP_054602927.1, WP_072279035.1, WP_054603012.1, OF855_RS28585, WP_003882173.1, WP_054601266.1, WP_054603013.1, thrC